mRNA decay by 5' to 3' exoribonuclease

Organism: Sus scrofa
Source: Reactome R-SSC-430039; GO: nuclear-transcribed mRNA catabolic process, deadenylation-dependent decay (GO:0000288)

Inferred computationally, by protein orthology, from the curated human pathway; names of forms and residue numbers follow that pathway's proteins.

Part of: Deadenylation-dependent mRNA decay

Evidence (PubMed): 14749774, 17245413, 15475613, 19239894, 11283721, 20584987, 16141059

Steps in order:

Step 1. Lsm1-7 Complex binds deadenylated mRNA
Reaction: mature mRNA (eukaryotic, capped and deadenylated) + Lsm1-7 Complex => Deadenylated mRNA:Lsm1-7 Complex
Location: cytosol
Where:
  Lsm1-7 Complex = complex of LSM4, LSM6, LSM5, LSM7, LSM1, LSM2, PATL1, Ghost homologue of LSM3
  Deadenylated mRNA:Lsm1-7 Complex = complex of mature mRNA (eukaryotic, capped and deadenylated), Lsm1-7 Complex
Evidence (PubMed): 14749774, 15711010, 19279404, 17245413, 15475613, 19239894, 16051491, 15231747, 11283721, 16141059
Follows, from another pathway: PARN deadenylates mRNA (in Deadenylation of mRNA); CCR4-NOT complex deadenylates mRNA (in Deadenylation of mRNA)
Followed by: step 2

Step 2. DCP1-DCP2 complex decaps mRNA
Reaction: Deadenylated mRNA:Lsm1-7 Complex + H2O => 7-MeGDP + Decapped mRNA:LSM1-7 Complex
Location: cytosol
Enzyme or catalyst: DCP1-DCP2 Decapping Complex, RNA exonuclease activity, producing 5'-phosphomonoesters (active unit: DCP2) (EC 3.1.13)
Where:
  7-MeGDP = 7-methylguanosine
  Decapped mRNA:LSM1-7 Complex = complex of decapped mRNA with 5' monophosphate, Lsm1-7 Complex
  DCP1-DCP2 Decapping Complex = complex of EDC3, DCP1A, DCP1B, DCP2, DDX6, EDC4
Evidence (PubMed): 16246173, 17245413, 11283721, 12417715, 15085179, 18039849, 14749774, 19061636, 12486012, 15475613, 19239894, 16141059, 12218187, 12923261

Genes (13): DCP1A, DCP1B, DCP2, DDX6, EDC3, EDC4, LSM1, LSM2, LSM4, LSM5, LSM6, LSM7, PATL1